Organism: Chitinophaga agrisoli. Proteins placed by automatic annotation (unreviewed entries).

Sub-pathway: adenosylcobalamin from cob(II)yrinate a,c-diamide
Step 2 of 7: corrinoid adenosyltransferase (EC 2.5.1.17). Genes: F0L74_30410 (A0A5B2VP34)
  2 cob(II)yrinate a,c diamide + reduced [electron-transfer flavoprotein] + 2 ATP = 2 adenosylcob(III)yrinate a,c-diamide + 2 triphosphate + oxidized [electron-transfer flavoprotein] + 3 H(+) [RHEA:11528]
  2 cob(II)alamin + reduced [electron-transfer flavoprotein] + 2 ATP = 2 adenosylcob(III)alamin + 2 triphosphate + oxidized [electron-transfer flavoprotein] + 3 H(+) [RHEA:28671]
Step 5 of 7: adenosylcobinamide-phosphate guanylyltransferase (EC 2.7.7.62); adenosylcobinamide kinase (EC 2.7.1.156). Genes: F0L74_05375 (A0A5B2W020)
  adenosylcob(III)inamide phosphate + GTP + H(+) = adenosylcob(III)inamide-GDP + diphosphate [RHEA:22712]
  adenosylcob(III)inamide + GTP = adenosylcob(III)inamide phosphate + GDP + H(+) [RHEA:15765]
  adenosylcob(III)inamide + ATP = adenosylcob(III)inamide phosphate + ADP + H(+) [RHEA:15769]
Step 7 of 7: adenosylcobinamide-GDP ribazoletransferase (EC 2.7.8.26). Genes: cobS (F0L74_05365, A0A5B2W164)
  alpha-ribazole 5'-phosphate + adenosylcob(III)inamide-GDP = adenosylcob(III)alamin 5'-phosphate + GMP + H(+) [RHEA:23560]
  alpha-ribazole + adenosylcob(III)inamide-GDP = adenosylcob(III)alamin + GMP + H(+) [RHEA:16049]

Pathway: adenosylcobalamin biosynthesis (cofactor biosynthesis) in Chitinophaga agrisoli.
